Nucleotides in Nitrosomonas marina Nm22
Subsystem of EMBL GEMs Nitrosomonas marina Nm22, a genome-scale metabolic model of Nitrosomonas marina Nm22. It holds 4 reactions and 3 genes.
The model file names no subsystems; reactions are grouped by the subsystem or pathway that their identifiers have in BiGG, VMH, KEGG or MetaCyc, so a group may be only a fragment of its pathway.

reaction | equation | compartment | EC | gene rule | PMID
Adenylate kinase (d form) | DAMP + DATP <=> 2 DADP | cytosol | - | - | -
Adenylate kinase | CMP + CTP <=> 2 CDP | cytosol | - | WP_090627758.1 | -
Adenylate kinase | CTP + DCMP <=> CDP + DCDP | cytosol | - | WP_090627758.1 | -
Sulfate adenylyltransferase | ATP + H+ + Sulfate => Adenosine 5'-phosphosulfate + Diphosphate | cytosol | 2.7.7.4 | WP_090634228.1 and WP_090634229.1 | -

Genes: WP_090627758.1, WP_090634228.1, WP_090634229.1